One subsystem of EMBL GEMs Tropicimonas sediminicola DSM 29339, a genome-scale metabolic model of Tropicimonas sediminicola DSM 29339: 15 reactions and 11 genes.
The model file names no subsystems; reactions are grouped by the subsystem or pathway that their identifiers have in BiGG, VMH, KEGG or MetaCyc, so a group may be only a fragment of its pathway.

reaction | equation | compartment | EC | gene rule | PMID
4 hydroxybenzoate NADPHoxygen oxidoreductase  3 hydroxylating | 4-Hydroxybenzoate + H+ + NADPH + O2 -> H2O + NADP+ + 3,4-Dihydroxybenzoate | cytosol | 1.14.13.33 | WP_089232315.1 | -
Protocatechuate 3 4 dioxygenase | O2 + 3,4-Dihydroxybenzoate -> 2 H+ + Cis,cis-Butadiene-1,2,4-tricarboxylate | cytosol | 1.13.11.3 | WP_089232311.1 and WP_089232312.1 | -
MUCCY kt | H+ + Cis,cis-Butadiene-1,2,4-tricarboxylate -> 4-Carboxymuconolactone | cytosol | 5.5.1.2 | WP_089232309.1 | -
4CMLCL kt | H+ + 4-Carboxymuconolactone -> CO2 + 5-Oxo-4,5-dihydrofuran-2-acetate | cytosol | 4.1.1.44 | WP_089232313.1 | -
3-oxoadipate enol-lactone hydrolase | H2O + 5-Oxo-4,5-dihydrofuran-2-acetate -> H+ + 3-Oxoadipate | cytosol | 3.1.1.24 | WP_089230883.1 or WP_089233208.1 | -
3-oxoadipate CoA-transferase | Succinyl-CoA + 3-Oxoadipate -> 3-Oxoadipyl-CoA + Succinate | cytosol | 2.8.3.6 | - | -
Feruloyl coenzyme A synthetase  AMP forming | ATP + CoA + 3,4-Dihydroxy-trans-cinnamate -> AMP + Diphosphate + Caffeoyl-CoA | cytosol | 6.2.1.12 | WP_089232318.1 | -
Enoyl CoA hydratasealdolase | H2O + Caffeoyl-CoA -> Acetyl-CoA + 3,4-dihydroxybenzaldehyde | cytosol | - | - | -
VNDH 3 | H2O + NAD+ + 3,4-dihydroxybenzaldehyde -> 2 H+ + NADH + 3,4-Dihydroxybenzoate | cytosol | - | WP_089234971.1 | -
Coniferyl alcohol dehydrogenase | NAD+ + Coniferol -> H+ + NADH + Coniferyl aldehyde | cytosol | - | - | -
Coniferyl aldehyde dehydrogenase | H2O + NAD+ + Coniferyl aldehyde -> 2 H+ + NADH + Ferulate | cytosol | 1.2.1.68 | WP_089230752.1 | -
Feruloyl coenzyme A synthetase  AMP forming | ATP + CoA + Ferulate -> AMP + Diphosphate + Feruloyl-CoA | cytosol | 6.2.1.34 | WP_089232318.1 | -
Enoyl coa hydratasealdolase | H2O + Feruloyl-CoA -> Acetyl-CoA + Vanillin | cytosol | 4.1.2.41 | - | -
VanillinNAD oxidoreductase | H2O + NAD+ + Vanillin -> 2 H+ + NADH + Vanillate | cytosol | 1.2.1.67 | WP_089234971.1 | -
Dehydroshikimate dehydratase | 3-Dehydroshikimate -> H2O + 3,4-Dihydroxybenzoate | cytosol | 4.2.1.118 | WP_089234977.1 | -

Subsystem: Aromatic Compounds Degradation, B Ketoadipate pathway